Protein biosynthesis > ribosome biogenesis > small ribosomal subunit (SSU) > SSU processome > pre-40S ribosomal subunit nuclear assembly > UtpB module
Lonicera japonica, MapMan bin assignment (PLAZA 5.0)

Identifier: 17.1.3.2.1.3
Parent bin: Protein biosynthesis > ribosome biogenesis > small ribosomal subunit (SSU) > SSU processome > pre-40S ribosomal subunit nuclear assembly
Child terms with annotated genes: Protein biosynthesis > ribosome biogenesis > small ribosomal subunit (SSU) > SSU processome > pre-40S ribosomal subunit nuclear assembly > UtpB module > assembly factor (UTP18) (2); Protein biosynthesis > ribosome biogenesis > small ribosomal subunit (SSU) > SSU processome > pre-40S ribosomal subunit nuclear assembly > UtpB module > assembly factor (UTP21) (3); Protein biosynthesis > ribosome biogenesis > small ribosomal subunit (SSU) > SSU processome > pre-40S ribosomal subunit nuclear assembly > UtpB module > assembly factor (UTP12) (1); Protein biosynthesis > ribosome biogenesis > small ribosomal subunit (SSU) > SSU processome > pre-40S ribosomal subunit nuclear assembly > UtpB module > assembly factor (TOZ) (1); Protein biosynthesis > ribosome biogenesis > small ribosomal subunit (SSU) > SSU processome > pre-40S ribosomal subunit nuclear assembly > UtpB module > assembly factor (PWP2/UTP1) (1); Protein biosynthesis > ribosome biogenesis > small ribosomal subunit (SSU) > SSU processome > pre-40S ribosomal subunit nuclear assembly > UtpB module > assembly factor (UTP6) (1)

Protein biosynthesis > ribosome biogenesis > small ribosomal subunit (SSU) > SSU processome > pre-40S ribosomal subunit nuclear assembly > UtpB module > assembly factor (UTP18) (2):
- Lj1P543T22
- Lj1C59T1

Protein biosynthesis > ribosome biogenesis > small ribosomal subunit (SSU) > SSU processome > pre-40S ribosomal subunit nuclear assembly > UtpB module > assembly factor (UTP21) (3):
Lj6A285T32, Lj6A285T31, Lj4C850T6

Protein biosynthesis > ribosome biogenesis > small ribosomal subunit (SSU) > SSU processome > pre-40S ribosomal subunit nuclear assembly > UtpB module > assembly factor (UTP12) (1):
- Lj3C1008T11

Protein biosynthesis > ribosome biogenesis > small ribosomal subunit (SSU) > SSU processome > pre-40S ribosomal subunit nuclear assembly > UtpB module > assembly factor (TOZ) (1):
- Lj3C885T17

Protein biosynthesis > ribosome biogenesis > small ribosomal subunit (SSU) > SSU processome > pre-40S ribosomal subunit nuclear assembly > UtpB module > assembly factor (PWP2/UTP1) (1):
Lj5A68G59

Protein biosynthesis > ribosome biogenesis > small ribosomal subunit (SSU) > SSU processome > pre-40S ribosomal subunit nuclear assembly > UtpB module > assembly factor (UTP6) (1):
Lj2C266G9
